Guanine degradation in Sylvia atricapilla

Class: Purine metabolism. Proteins placed by automatic annotation (unreviewed entries).

Sub-pathway: xanthine from guanine
Step 1 of 1: guanine deaminase (EC 3.5.4.3). Genes: Gda (SYLATR_R01535, A0A7K7EIP6)
  guanine + H2O + H(+) = xanthine + NH4(+) [RHEA:14665]
